Riboflavin biosynthesis in Algorimicrobium algoritergicola

Class: Cofactor biosynthesis. Proteins placed by automatic annotation (unreviewed entries).

Sub-pathway: 2-hydroxy-3-oxobutyl phosphate from D-ribulose 5-phosphate
Step 1 of 1: 3,4-dihydroxy-2-butanone-4-phosphate synthase (EC 4.1.99.12). Genes: ribB (ES675_07000, A0A5D0QW97), ribB (ES675_08805, A0A5D0QYE4)
  D-ribulose 5-phosphate = (2S)-2-hydroxy-3-oxobutyl phosphate + formate + H(+) [RHEA:18457]

Sub-pathway: 5-amino-6-(D-ribitylamino)uracil from GTP
Step 2 of 4: diaminohydroxyphosphoribosylaminopyrimidine deaminase (EC 3.5.4.26); 5-amino-6-(5-phosphoribosylamino)uracil reductase (EC 1.1.1.193). Genes: ribD (ES675_11860, A0A5D0QUC1)
  2,5-diamino-6-hydroxy-4-(5-phosphoribosylamino)-pyrimidine + H2O + H(+) = 5-amino-6-(5-phospho-D-ribosylamino)uracil + NH4(+) [RHEA:21868]
  5-amino-6-(5-phospho-D-ribitylamino)uracil + NADP(+) = 5-amino-6-(5-phospho-D-ribosylamino)uracil + NADPH + H(+) [RHEA:17845]

Sub-pathway: riboflavin from 2-hydroxy-3-oxobutyl phosphate and 5-amino-6-(D-ribitylamino)uracil
Step 1 of 2: 6,7-dimethyl-8-ribityllumazine synthase (EC 2.5.1.78). Genes: ribH (ES675_14215, A0A5D0QU38)
  (2S)-2-hydroxy-3-oxobutyl phosphate + 5-amino-6-(D-ribitylamino)uracil = 6,7-dimethyl-8-(1-D-ribityl)lumazine + phosphate + 2 H2O + H(+) [RHEA:26152]
